A KEGG organism pathway
Organism: Granulibacter bethesdensis NIH3.1 (Prokaryotes > Bacteria > Alphaproteobacteria > Granulibacter)
Genes are placed on KEGG's reference pathway by orthology. The organism may not use every step.

[Reactions]
1D-myo-Inositol 3-phosphate => myo-Inositol. 1D-myo-Inositol 3-phosphate + H2O <=> myo-Inositol + Orthophosphate (R01187, EC 3.1.3.25). Catalysed by myo-inositol-1(or 4)-monophosphatase: GbCGDNIH3_1084.
Inositol 1-phosphate => myo-Inositol. Inositol 1-phosphate + H2O <=> myo-Inositol + Orthophosphate (R01185, EC 3.1.3.25). Catalysed by myo-inositol-1(or 4)-monophosphatase: GbCGDNIH3_1084.
myo-Inositol <=> 2,4,6/3,5-Pentahydroxycyclohexanone. myo-Inositol + NAD+ <=> 2,4,6/3,5-Pentahydroxycyclohexanone + NADH + H+ (R01183, EC 1.1.1.18). Catalysed by myo-inositol 2-dehydrogenase / D-chiro-inositol 1-dehydrogenase: GbCGDNIH3_7119.
2,4,6/3,5-Pentahydroxycyclohexanone <=> 3D-3,5/4-Trihydroxycyclohexane-1,2-dione. 2,4,6/3,5-Pentahydroxycyclohexanone <=> 3D-3,5/4-Trihydroxycyclohexane-1,2-dione + H2O (R02782, EC 4.2.1.44). Catalysed by inosose dehydratase: GbCGDNIH3_7122.
3D-3,5/4-Trihydroxycyclohexane-1,2-dione => 5-Deoxy-D-glucuronate. 3D-3,5/4-Trihydroxycyclohexane-1,2-dione + H2O <=> 5-Deoxy-D-glucuronate (R08603, EC 3.7.1.22). Catalysed by 3D-(3,5/4)-trihydroxycyclohexane-1,2-dione acylhydrolase (decyclizing): GbCGDNIH3_7121.
5-Deoxy-D-glucuronate <=> 2-Deoxy-5-keto-D-gluconic acid (R08503, EC 5.3.1.30). Catalysed by 5-deoxy-glucuronate isomerase: GbCGDNIH3_7123.
2-Deoxy-5-keto-D-gluconic acid => 2-Deoxy-5-keto-D-gluconic acid 6-phosphate. 2-Deoxy-5-keto-D-gluconic acid + ATP <=> 2-Deoxy-5-keto-D-gluconic acid 6-phosphate + ADP (R05661, EC 2.7.1.92). Catalysed by 5-dehydro-2-deoxygluconokinase: GbCGDNIH3_7120.
3-Oxopropanoate => Acetyl-CoA. 3-Oxopropanoate + CoA + NAD+ <=> Acetyl-CoA + CO2 + NADH + H+ (R00705, EC 1.2.1.18, 1.2.1.27). Catalysed by malonate-semialdehyde dehydrogenase (acetylating) / methylmalonate-semialdehyde dehydrogenase: GbCGDNIH3_1608a.
3-Oxopropanoate => Acetyl-CoA. 3-Oxopropanoate + CoA + NADP+ <=> Acetyl-CoA + CO2 + NADPH + H+ (R00706, EC 1.2.1.18). Catalysed by malonate-semialdehyde dehydrogenase (acetylating) / methylmalonate-semialdehyde dehydrogenase: GbCGDNIH3_1608a.
Glycerone phosphate => D-Glyceraldehyde 3-phosphate. D-Glyceraldehyde 3-phosphate <=> Glycerone phosphate (R01015, EC 5.3.1.1). Catalysed by triosephosphate isomerase (TIM): GbCGDNIH3_0826.
1D-myo-Inositol 3-phosphate => CDP-1L-myo-inositol. CTP + 1D-myo-Inositol 3-phosphate <=> Diphosphate + CDP-1L-myo-inositol (R09669, EC 2.7.7.74). Catalysed by 1L-myo-inositol 1-phosphate cytidylyltransferase: GbCGDNIH3_0237.
myo-Inositol 4-phosphate => myo-Inositol. myo-Inositol 4-phosphate + H2O <=> myo-Inositol + Orthophosphate (R01186, EC 3.1.3.25). Catalysed by myo-inositol-1(or 4)-monophosphatase: GbCGDNIH3_1084.
Phytic acid => Inositol 1,2,3,5,6-pentakisphosphate. Phytic acid + H2O <=> Inositol 1,2,3,5,6-pentakisphosphate + Orthophosphate (R03372, EC 3.1.3.26). Catalysed by 4-phytase / acid phosphatase: GbCGDNIH3_1410.
D-Glucose 6-phosphate <=> 1D-myo-Inositol 3-phosphate (R07324, EC 5.5.1.4). Catalysed by myo-inositol-1-phosphate synthase: GbCGDNIH3_0236.
1D-chiro-Inositol <=> 1-Keto-D-chiro-inositol. 1D-chiro-Inositol + NAD+ <=> 1-Keto-D-chiro-inositol + NADH + H+ (R09951, EC 1.1.1.369). Catalysed by myo-inositol 2-dehydrogenase / D-chiro-inositol 1-dehydrogenase: GbCGDNIH3_7119.

This pathway is Inositol phosphate metabolism - Granulibacter bethesdensis NIH3.1.
KEGG pathway gbc00562
Class: Metabolism > Carbohydrate metabolism
